Ubiquinone and other terpenoid-quinone biosynthesis - Pseudescherichia vulneris
KEGG pathway pvj00130
Organism: Pseudescherichia vulneris (Prokaryotes > Bacteria > Enterobacteria > Pseudescherichia)
The steps and any description are KEGG's general ones. This genome's genes are matched to them by orthology.
Only part of this genome's gene assignments is listed here.
Class: Metabolism > Metabolism of cofactors and vitamins

Ubiquinone (UQ), also called coenzyme Q, and plastoquinone (PQ) are electron carriers in oxidative phosphorylation and photosynthesis, respectively. The quinoid nucleus of ubiquinone is derived from the shikimate pathway; 4-hydroxybenzoate is directly formed from chorismate in bacteria, while it can be formed from either chorismate or tyrosine in yeast. The following biosynthesis of terpenoid moiety involves reactions of prenylation, decarboxylation, and three hydroxylations alternating with three methylations. The order of these reactions are somewhat different between bacteria and yeast. Phylloquinone (vitamin K1), menaquinone (vitamin K2), and tocopherol (vitamin E) are fat-soluble vitamins. Phylloquinone is a compound present in all photosynthetic plants serving as a cofactor for photosystem I-mediated electron transport. Menaquinone is an obligatory component of the electron-transfer pathway in bacteria.

Ubiquinone biosynthesis, prokaryotes, chorismate (+ polyprenyl-PP) => ubiquinol (module M00117, complete in this genome):
1. Chorismate <=> 4-Hydroxybenzoate. 4-Hydroxybenzoate + Pyruvate <=> Chorismate (R01302, EC 4.1.3.40). Catalysed by chorismate lyase: ubiC (LMA04_13840).
2. 4-Hydroxybenzoate + all-trans-Polyprenyl diphosphate => 4-Hydroxy-3-polyprenylbenzoate. all-trans-Polyprenyl diphosphate + 4-Hydroxybenzoate <=> 4-Hydroxy-3-polyprenylbenzoate + Diphosphate (R05000, EC 2.5.1.39). Catalysed by 4-hydroxybenzoate polyprenyltransferase: ubiA (LMA04_13845).
3. 4-Hydroxy-3-polyprenylbenzoate => 2-Polyprenylphenol. 2-Polyprenylphenol + CO2 <=> 4-Hydroxy-3-polyprenylbenzoate (R04985, EC 4.1.1.98). Catalysed by 4-hydroxy-3-polyprenylbenzoate decarboxylase: ubiD (LMA04_13445); flavin prenyltransferase: LMA04_18880.
4. 2-Polyprenylphenol => 2-Polyprenyl-6-hydroxyphenol. 2-Polyprenylphenol + NADPH + H+ + Oxygen <=> 2-Polyprenyl-6-hydroxyphenol + NADP+ + H2O (R08768, EC 1.14.13.240). Catalysed by 2-polyprenylphenol 6-hydroxylase: ubiI (LMA04_15850).
5. 2-Polyprenyl-6-hydroxyphenol => 2-Polyprenyl-6-methoxyphenol. 2-Polyprenyl-6-hydroxyphenol + S-Adenosyl-L-methionine <=> 2-Polyprenyl-6-methoxyphenol + S-Adenosyl-L-homocysteine (R08769, EC 2.1.1.222). Catalysed by 2-polyprenyl-6-hydroxyphenyl methylase / 3-demethylubiquinone-9 3-methyltransferase: ubiG (LMA04_19140).
6. 2-Polyprenyl-6-methoxyphenol => 2-Methoxy-6-all-trans-polyprenyl-1,4-benzoquinol. 2-Polyprenyl-6-methoxyphenol + Oxygen <=> 2-Methoxy-6-all-trans-polyprenyl-1,4-benzoquinol + H2O (R12658, EC 1.14.13.-). Catalysed by 2-octaprenyl-6-methoxyphenol hydroxylase: ubiH (LMA04_15845).
7. 2-Methoxy-6-all-trans-polyprenyl-1,4-benzoquinol => 5-Methoxy-2-methyl-3-(all-trans-polyprenyl)benzene-1,4-diol. S-Adenosyl-L-methionine + 2-Methoxy-6-all-trans-polyprenyl-1,4-benzoquinol <=> S-Adenosyl-L-homocysteine + 5-Methoxy-2-methyl-3-(all-trans-polyprenyl)benzene-1,4-diol (R09737, EC 2.1.1.201). Catalysed by demethylmenaquinone methyltransferase / 2-methoxy-6-polyprenyl-1,4-benzoquinol methylase: ubiE (LMA04_13405).
8. 5-Methoxy-2-methyl-3-(all-trans-polyprenyl)benzene-1,4-diol => 3-Demethylubiquinol. 5-Methoxy-2-methyl-3-(all-trans-polyprenyl)benzene-1,4-diol + Reduced acceptor + Oxygen <=> 3-Demethylubiquinol + Acceptor + H2O (R12067, EC 1.14.99.60). Catalysed by 3-demethoxyubiquinol 3-hydroxylase: ubiF (LMA04_06325).
9. 3-Demethylubiquinol => Ubiquinol. S-Adenosyl-L-methionine + 3-Demethylubiquinol <=> S-Adenosyl-L-homocysteine + Ubiquinol (R12657, EC 2.1.1.64). Catalysed by 2-polyprenyl-6-hydroxyphenyl methylase / 3-demethylubiquinone-9 3-methyltransferase: ubiG.

Menaquinone biosynthesis, chorismate (+ polyprenyl-PP) => menaquinol (module M00116, partly present):
1. Chorismate <=> Isochorismate (R01717, EC 5.4.4.2). Catalysed by isochorismate synthase: entC (LMA04_06610).
2. Isochorismate => 2-Succinyl-5-enolpyruvyl-6-hydroxy-3-cyclohexene-1-carboxylate. Isochorismate + 2-Oxoglutarate <=> 2-Succinyl-5-enolpyruvyl-6-hydroxy-3-cyclohexene-1-carboxylate + CO2 (R08165, EC 2.2.1.9). Catalysed by 2-succinyl-5-enolpyruvyl-6-hydroxy-3-cyclohexene-1-carboxylate synthase: menD (LMA04_19080).
3. 2-Succinyl-5-enolpyruvyl-6-hydroxy-3-cyclohexene-1-carboxylate => (1R,6R)-6-Hydroxy-2-succinylcyclohexa-2,4-diene-1-carboxylate. 2-Succinyl-5-enolpyruvyl-6-hydroxy-3-cyclohexene-1-carboxylate <=> (1R,6R)-6-Hydroxy-2-succinylcyclohexa-2,4-diene-1-carboxylate + Pyruvate (R08166, EC 4.2.99.20). Catalysed by 2-succinyl-6-hydroxy-2,4-cyclohexadiene-1-carboxylate synthase: menH (LMA04_19085).
4. (1R,6R)-6-Hydroxy-2-succinylcyclohexa-2,4-diene-1-carboxylate => 2-Succinylbenzoate. 2-Succinylbenzoate + H2O <=> (1R,6R)-6-Hydroxy-2-succinylcyclohexa-2,4-diene-1-carboxylate (R04031, EC 4.2.1.113). Catalysed by o-succinylbenzoate synthase: menC (LMA04_19095).
5. 2-Succinylbenzoate => 2-Succinylbenzoyl-CoA. ATP + 2-Succinylbenzoate + CoA <=> AMP + Diphosphate + 2-Succinylbenzoyl-CoA (R04030, EC 6.2.1.26). Catalysed by o-succinylbenzoate---CoA ligase: menE (LMA04_19100).
6. 2-Succinylbenzoyl-CoA <=> 1,4-Dihydroxy-2-naphthoyl-CoA. 2-Succinylbenzoyl-CoA <=> 1,4-Dihydroxy-2-naphthoyl-CoA + H2O (R07263, EC 4.1.3.36). Catalysed by naphthoate synthase: menB (LMA04_19090).
7. 1,4-Dihydroxy-2-naphthoyl-CoA => 1,4-Dihydroxy-2-naphthoate. 1,4-Dihydroxy-2-naphthoyl-CoA + H2O <=> 1,4-Dihydroxy-2-naphthoate + CoA (R07262, EC 3.1.2.28). Catalysed by 1,4-dihydroxy-2-naphthoyl-CoA hydrolase: menI (LMA04_03540).
8. 1,4-Dihydroxy-2-naphthoate + all-trans-Polyprenyl diphosphate => Demethylmenaquinol. all-trans-Polyprenyl diphosphate + 1,4-Dihydroxy-2-naphthoate <=> Demethylmenaquinol + Diphosphate + CO2 (R10757, EC 2.5.1.74). Catalysed by 1,4-dihydroxy-2-naphthoate polyprenyltransferase: menA (LMA04_12900).
9. Demethylmenaquinol => Menaquinol. Demethylmenaquinol + S-Adenosyl-L-methionine <=> Menaquinol + S-Adenosyl-L-homocysteine (R09736, EC 2.1.1.163). Catalysed by demethylmenaquinone methyltransferase / 2-methoxy-6-polyprenyl-1,4-benzoquinol methylase: ubiE.

Ubiquinone biosynthesis, O2-independent, prokaryotes, chorismate (+ polyprenyl-PP) => ubiquinol (module M00989, partly present):
1. Chorismate <=> 4-Hydroxybenzoate. Reaction R01302 (ubiC), as in step 1 of module M00117.
2. 4-Hydroxybenzoate + all-trans-Polyprenyl diphosphate => 4-Hydroxy-3-polyprenylbenzoate. Reaction R05000 (ubiA), as in step 2 of module M00117.
3. 4-Hydroxy-3-polyprenylbenzoate => 2-Polyprenylphenol. Reaction R04985 (ubiD, LMA04_18880), as in step 3 of module M00117.
4. 2-Polyprenylphenol => 2-Polyprenyl-6-hydroxyphenol. 2-Polyprenylphenol + Prephenate + Acceptor <=> 2-Polyprenyl-6-hydroxyphenol + Phenylpyruvate + CO2 + Reduced acceptor (R13439, EC 1.97.1.15). Catalysed by 2-(all-trans-polyprenyl)phenol 6-hydroxylase (prephenate) UbiU: LMA04_09815; 2-(all-trans-polyprenyl)phenol 6-hydroxylase (prephenate) UbiV: LMA04_09820.
5. 2-Polyprenyl-6-hydroxyphenol => 2-Polyprenyl-6-methoxyphenol. Reaction R08769 (ubiG), as in step 5 of module M00117.
6. 2-Polyprenyl-6-methoxyphenol => 2-Methoxy-6-all-trans-polyprenyl-1,4-benzoquinol. 2-Polyprenyl-6-methoxyphenol + Prephenate + Acceptor <=> 2-Methoxy-6-all-trans-polyprenyl-1,4-benzoquinol + Phenylpyruvate + CO2 + Reduced acceptor (R13440, EC 1.97.1.15). Catalysed by 2-(all-trans-polyprenyl)phenol 6-hydroxylase (prephenate) UbiU: LMA04_09815; 2-(all-trans-polyprenyl)phenol 6-hydroxylase (prephenate) UbiV: LMA04_09820.
7. 2-Methoxy-6-all-trans-polyprenyl-1,4-benzoquinol => 5-Methoxy-2-methyl-3-(all-trans-polyprenyl)benzene-1,4-diol. Reaction R09737 (ubiE), as in step 7 of module M00117.
8. 5-Methoxy-2-methyl-3-(all-trans-polyprenyl)benzene-1,4-diol => 3-Demethylubiquinol. 5-Methoxy-2-methyl-3-(all-trans-polyprenyl)benzene-1,4-diol + Prephenate + Acceptor <=> 3-Demethylubiquinol + Phenylpyruvate + CO2 + Reduced acceptor (R13441, EC 1.97.1.15). Catalysed by 2-(all-trans-polyprenyl)phenol 6-hydroxylase (prephenate) UbiU: LMA04_09815; 2-(all-trans-polyprenyl)phenol 6-hydroxylase (prephenate) UbiV: LMA04_09820.
9. 3-Demethylubiquinol => Ubiquinol. Reaction R12657 (ubiG), as in step 9 of module M00117.

Further reactions:
* Phylloquinone => Phylloquinol. Phylloquinone + NADH + H+ <=> Phylloquinol + NAD+ (R03816, EC 1.6.5.2). Catalysed by NAD(P)H dehydrogenase (quinone): wrbA (LMA04_04615); NAD(P)H dehydrogenase (quinone): LMA04_14775.
* Links 2-Polyprenyl-3-methyl-6-methoxy-1,4-benzoquinone and 2-Polyprenyl-3-methyl-5-hydroxy-6-methoxy-1,4-benzoquinone. 2-Polyprenyl-3-methyl-6-methoxy-1,4-benzoquinone + Reduced acceptor + Oxygen <=> 2-Polyprenyl-3-methyl-5-hydroxy-6-methoxy-1,4-benzoquinone + Acceptor + H2O (R08775, EC 1.14.13.-). Catalysed by 3-demethoxyubiquinol 3-hydroxylase: ubiF.
* Menaquinone => Menaquinol. Menaquinone + H+ + NADH <=> Menaquinol + NAD+ (R02964, EC 1.6.5.2). Catalysed by NAD(P)H dehydrogenase (quinone): wrbA; NAD(P)H dehydrogenase (quinone): LMA04_14775.
* 2-Polyprenyl-6-methoxyphenol + Oxygen <=> 2-Polyprenyl-6-methoxy-1,4-benzoquinone + H2O (R08773, EC 1.14.13.-). Catalysed by 2-octaprenyl-6-methoxyphenol hydroxylase: ubiH.
* 2-Polyprenyl-6-methoxy-1,4-benzoquinone + S-Adenosyl-L-methionine <=> 2-Polyprenyl-3-methyl-6-methoxy-1,4-benzoquinone + S-Adenosyl-L-homocysteine (R08774). Catalysed by demethylmenaquinone methyltransferase / 2-methoxy-6-polyprenyl-1,4-benzoquinol methylase: ubiE.

Modules complete in this genome:
* Ubiquinone biosynthesis, prokaryotes, chorismate (+ polyprenyl-PP) => ubiquinol (M00117)
